DNA replication in Trueperella bialowiezensis

Class: Genetic information processing. Proteins placed by automatic annotation (unreviewed entries).

Member: ribonucleoside-diphosphate reductase (EC 1.17.4.1). Genes: nrdE2 (NCTC13354_01093, A0A3S4VG54), nrdF2 (NCTC13354_01106, A0A448PEM1)
  a 2'-deoxyribonucleoside 5'-diphosphate + [thioredoxin]-disulfide + H2O = a ribonucleoside 5'-diphosphate + [thioredoxin]-dithiol [RHEA:23252]
